Organism: Acidothermaceae bacterium B102, genome GCA_033097465.1 (Actinomycetota); 6 of 8 orthologous groups of one pathway present.

- CysN, Sulfate adenylyltransferase large subunit (COG2895; EC 2.7.7.4): acdb102_10540 (BEP12743.1, 417 aa)
  sulfate + ATP + H(+) = adenosine 5'-phosphosulfate + diphosphate
- CysC, Adenylylsulfate kinase (COG0529; EC 2.7.1.25): acdb102_10590 (BEP12748.1, 387 aa)
  adenosine 5'-phosphosulfate + ATP = 3'-phosphoadenylyl sulfate + ADP + H(+)
- CysH, Phosphoadenylyl sulfate (PAPS) reductase (COG0175; EC 1.8.4.8): acdb102_10550 (BEP12744.1, 302 aa), acdb102_11380 (BEP12827.1, 241 aa)
  [thioredoxin]-disulfide + sulfite + adenosine 3',5'-bisphosphate + 2 H(+) = [thioredoxin]-dithiol + 3'-phosphoadenylyl sulfate
- CysI, Sulfite reductase beta subunit (hemoprotein) (COG0155; EC 1.8.1.2): acdb102_11370 (BEP12826.1, 550 aa)
  hydrogen sulfide + 3 NADP(+) + 3 H2O = sulfite + 3 NADPH + 4 H(+)
- CysE, Serine acetyltransferase (COG1045; EC 2.3.1.30): acdb102_16990 (BEP13388.1, 238 aa), acdb102_24650 (BEP14154.1, 198 aa), acdb102_41950 (BEP15884.1, 241 aa)
  L-serine + acetyl-CoA = O-acetyl-L-serine + CoA
- CysK, Cysteine synthase (COG0031; EC 2.5.1.47): acdb102_32580 (BEP14947.1, 315 aa), acdb102_32850 (BEP14974.1, 458 aa)
  O-acetyl-L-serine + hydrogen sulfide = L-cysteine + acetate
Not found in this genome: MET3 (COG2046), CysJ (COG0369)

Pathway or system: Cysteine biosynthesis.
